A KEGG organism pathway
Organism: Rhizobium grahamii (Prokaryotes > Bacteria > Alphaproteobacteria > Rhizobium)
Projected from a reference pathway through KEGG orthologs, so not all of it need apply to this organism.

## Interactions and regulation (reference wiring, genes placed by orthology)
* FZ934_07055 [iscS] activates sseA/FZ934_26270 [TST].
* FZ934_07055 [iscS] activates FZ934_14545 [tusA].
* moaD binds FZ934_16735 [moeB].
* moaD activates FZ934_03910 [MOCS2B].
* FZ934_07055 [iscS] activates FZ934_16735 [moeB].

## Genes
* FZ934_07055: cysteine desulfurase [K04487; EC 2.8.1.7]
* sseA (FZ934_05395): 3-mercaptopyruvate sulfurtransferase [K01011; EC 2.8.1.1, 2.8.1.2]
* FZ934_26270: sulfurtransferase [K01011; EC 2.8.1.1, 2.8.1.2]
* FZ934_14545: response regulator SirA [K04085; EC 2.8.1.-]
* mnmA (FZ934_12770): tRNA 2-thiouridine(34) synthase MnmA [K00566; EC 2.8.1.13]
* FZ934_03910: molybdenum cofactor biosynthesis protein MoaE [K03635; EC 2.8.1.12]
* moaA (FZ934_07550): GTP 3',8-cyclase MoaA [K03639; EC 4.1.99.22]
* moaA (FZ934_19385): GTP 3',8-cyclase MoaA [K03639; EC 4.1.99.22]
* moaD (FZ934_03920): molybdopterin converting factor subunit 1 [K03636]
* FZ934_16735: molybdopterin-synthase adenylyltransferase MoeB [K21029; EC 2.7.7.80]
* moaC (FZ934_06585): cyclic pyranopterin monophosphate synthase MoaC [K03637; EC 4.6.1.17]
* moaB (FZ934_01450): molybdenum cofactor biosynthesis protein [K03638; EC 2.7.7.75]
* thiS (FZ934_15625): sulfur carrier protein ThiS [K03154]

The pathway described above: Sulfur relay system - Rhizobium grahamii
KEGG pathway rgr04122
Class: Genetic Information Processing > Folding, sorting and degradation
